7,8-dihydroneopterin triphosphate biosynthesis in Poecile atricapillus

Class: Cofactor biosynthesis. Proteins placed by automatic annotation (unreviewed entries).

Sub-pathway: 7,8-dihydroneopterin triphosphate from GTP
Step 1 of 1: GTP cyclohydrolase I (EC 3.5.4.16). Genes: Gch1 (POEATR_R14527, A0A7K7QWM2)
  GTP + H2O = 7,8-dihydroneopterin 3'-triphosphate + formate + H(+) [RHEA:17473]
